1,4-dihydroxy-2-naphthoate biosynthesis in Mycolicibacterium grossiae

Class: Quinol/quinone metabolism. Proteins placed by automatic annotation (unreviewed entries).

Sub-pathway: 1,4-dihydroxy-2-naphthoate from chorismate
Step 2 of 7: 2-succinyl-5-enolpyruvyl-6-hydroxy-3-cyclohexene-1-carboxylic-acid synthase (EC 2.2.1.9). Genes: menD (BEL07_13315, A0A1E8Q5X5)
  isochorismate + 2-oxoglutarate + H(+) = 5-enolpyruvoyl-6-hydroxy-2-succinyl-cyclohex-3-ene-1-carboxylate + CO2 [RHEA:25593]
Step 4 of 7: o-succinylbenzoate synthase (EC 4.2.1.113). Genes: menC (BEL07_13300, A0A1E8Q4V0)
  (1R,6R)-6-hydroxy-2-succinyl-cyclohexa-2,4-diene-1-carboxylate = 2-succinylbenzoate + H2O [RHEA:10196]
Step 6 of 7: 1,4-dihydroxy-2-naphthoyl-CoA synthase (EC 4.1.3.36). Genes: menB (BEL07_13240, A0A1E8Q5W9)
  2-succinylbenzoyl-CoA + H(+) = 1,4-dihydroxy-2-naphthoyl-CoA + H2O [RHEA:26562]
